MapMan bin: Cytoskeleton organisation > nuclear dynamics > nuclear envelope to cytoskeleton bridging > actin cytoskeleton connecting factor (SINE)
Species: Hordeum vulgare
Database: MapMan bin assignment (PLAZA 5.0)
Identifier: 20.4.1.1
Parent bin: Cytoskeleton organisation > nuclear dynamics > nuclear envelope to cytoskeleton bridging

Genes assigned to this bin (2):
- Horvu_MOREX_5H01G024900
- Horvu_MOREX_6H01G189200
